[NiFe] hydrogenase maturation in Streptomyces cyaneochromogenes

Class: Protein modification. Proteins placed by automatic annotation (unreviewed entries).

Member. Genes: hypF (EJ357_37495, A0A3Q9EXZ0), hypF (EJ357_43865, A0A3Q9EZ68)
  C-terminal L-cysteinyl-[HypE protein] + carbamoyl phosphate + ATP + H2O = C-terminal S-carboxamide-L-cysteinyl-[HypE protein] + AMP + phosphate + diphosphate + H(+) [RHEA:55636]
